Organism: Bombus terrestris. Proteins placed by automatic annotation (unreviewed entries).

Sub-pathway: D-ribose 5-phosphate from beta-D-ribopyranose
Step 2 of 2: ribokinase (EC 2.7.1.15). Genes: LOC100645497 (A0A6P3TUJ4)
  D-ribose + ATP = D-ribose 5-phosphate + ADP + H(+) [RHEA:13697]

Pathway: D-ribose degradation (carbohydrate metabolism) in Bombus terrestris.
